Pathway: Sulfur relay system - Sporosarcina oncorhynchi
KEGG pathway sow04122
Organism: Sporosarcina oncorhynchi (Prokaryotes > Bacteria > Bacilli > Sporosarcina)
Derived from the reference map by orthology, which does not show that the pathway is active here.
Class: Genetic Information Processing > Folding, sorting and degradation

Interactions and regulation (reference wiring, genes placed by orthology)
Key: -> activation, -| inhibition, => induced expression, =| repressed expression, --- binding, -+- dissociation, ..> indirect effect, -/- lost interaction, ... state change.
QWT69_05555 [iscS]/QWT69_06615 [iscS] -> QWT69_08140 [TST]
QWT69_05555 [iscS]/QWT69_06615 [iscS] -> QWT69_01160 [tusA]
moaD -> QWT69_01680 [MOCS2B]
QWT69_05555 [iscS]/QWT69_06615 [iscS] -> thiI
thiI --- QWT69_01655 [thiF]

Genes
QWT69_05555: cysteine desulfurase family protein [K04487; EC 2.8.1.7]
QWT69_06615: cysteine desulfurase family protein [K04487; EC 2.8.1.7]
QWT69_08140: sulfurtransferase [K01011; EC 2.8.1.1, 2.8.1.2]
QWT69_01160: sulfurtransferase TusA family protein [K04085; EC 2.8.1.-]
mnmA (QWT69_06620): (GenBank) tRNA 2-thiouridine(34) synthase MnmA [K00566; EC 2.8.1.13]
QWT69_01680: molybdenum cofactor biosynthesis protein MoaE [K03635; EC 2.8.1.12]
moaA (QWT69_01695): (GenBank) GTP 3',8-cyclase MoaA [K03639; EC 4.1.99.22]
moaD (QWT69_01685): (GenBank) molybdopterin converting factor subunit 1 [K03636]
moaC (QWT69_01665): (GenBank) cyclic pyranopterin monophosphate synthase MoaC [K03637; EC 4.6.1.17]
QWT69_01660: MogA/MoaB family molybdenum cofactor biosynthesis protein [K03638; EC 2.7.7.75]
thiI (QWT69_05560): (GenBank) tRNA uracil 4-sulfurtransferase ThiI [K03151; EC 2.8.1.4]
QWT69_01655: ThiF family adenylyltransferase [K03148; EC 2.7.7.73]
